Pathway: Valine, leucine and isoleucine degradation - Blattabacterium cuenoti
KEGG pathway blp00280
Organism: Blattabacterium cuenoti (Prokaryotes > Bacteria > Bacteroidota > Blattabacterium)
Derived from the reference map by orthology, which does not show that the pathway is active here.
Class: Metabolism > Amino acid metabolism

Reactions
* L-Leucine <=> 4-Methyl-2-oxopentanoate. L-Leucine + 2-Oxoglutarate <=> 4-Methyl-2-oxopentanoate + L-Glutamate (R01090, EC 2.6.1.42). Catalysed by branched-chain amino acid aminotransferase: ilvE (BPAA_188).
* Enzyme N6-(dihydrolipoyl)lysine => Enzyme N6-(lipoyl)lysine. Enzyme N6-(dihydrolipoyl)lysine + NAD+ <=> Enzyme N6-(lipoyl)lysine + NADH + H+ (R07618, EC 1.8.1.4). Catalysed by dihydrolipoyl dehydrogenase: lpdA (BPAA_421), lpdA (BPAA_487).
* L-Valine <=> 3-Methyl-2-oxobutanoic acid. L-Valine + 2-Oxoglutarate <=> 3-Methyl-2-oxobutanoic acid + L-Glutamate (R01214, EC 2.6.1.42). Catalysed by branched-chain amino acid aminotransferase: ilvE.
* L-Isoleucine <=> (S)-3-Methyl-2-oxopentanoic acid. L-Isoleucine + 2-Oxoglutarate <=> (S)-3-Methyl-2-oxopentanoic acid + L-Glutamate (R02199, EC 2.6.1.42). Catalysed by branched-chain amino acid aminotransferase: ilvE.
